Chorismate biosynthesis in Arenimonas donghaensis DSM 18148 = HO3-R19

Class: Metabolic intermediate biosynthesis. Proteins placed by automatic annotation (unreviewed entries).

Sub-pathway: chorismate from D-erythrose 4-phosphate and phosphoenolpyruvate
Step 2 of 7: 3-dehydroquinate synthase (EC 4.2.3.4). Genes: aroB (N788_11750, A0A087MJF4)
  7-phospho-2-dehydro-3-deoxy-D-arabino-heptonate = 3-dehydroquinate + phosphate [RHEA:21968]
Step 3 of 7: 3-dehydroquinate dehydratase (EC 4.2.1.10). Genes: aroQ (N788_09980, A0A087MKB5)
  3-dehydroquinate = 3-dehydroshikimate + H2O [RHEA:21096]
Step 4 of 7: shikimate dehydrogenase (NADP(+)) (EC 1.1.1.25). Genes: aroE (N788_05240, A0A087MHE4)
  shikimate + NADP(+) = 3-dehydroshikimate + NADPH + H(+) [RHEA:17737]
Step 5 of 7: shikimate kinase (EC 2.7.1.71). Genes: aroK (N788_11755, A0A087MJF5)
  shikimate + ATP = 3-phosphoshikimate + ADP + H(+) [RHEA:13121]
Step 6 of 7: 3-phosphoshikimate 1-carboxyvinyltransferase (EC 2.5.1.19). Genes: aroA (N788_01895, A0A087MM45)
  3-phosphoshikimate + phosphoenolpyruvate = 5-O-(1-carboxyvinyl)-3-phosphoshikimate + phosphate [RHEA:21256]
Step 7 of 7: chorismate synthase (EC 4.2.3.5). Genes: aroC (N788_13135, A0A087MHT3)
  5-O-(1-carboxyvinyl)-3-phosphoshikimate = chorismate + phosphate [RHEA:21020]
